5-phospho-alpha-D-ribose 1-diphosphate biosynthesis in Desulfamplus magnetovallimortis

Class: Metabolic intermediate biosynthesis. Proteins placed by automatic annotation (unreviewed entries).

Sub-pathway: 5-phospho-alpha-D-ribose 1-diphosphate from D-ribose 5-phosphate (route I)
Step 1 of 1: ribose-phosphate diphosphokinase (EC 2.7.6.1). Genes: prsA (MTBBW1_1670053, A0A1W1H982)
  D-ribose 5-phosphate + ATP = 5-phospho-alpha-D-ribose 1-diphosphate + AMP + H(+) [RHEA:15609]
